AMP biosynthesis via de novo pathway in Caballeronia hypogeia

Class: Purine metabolism. Proteins placed by automatic annotation (unreviewed entries).

Sub-pathway: AMP from IMP
Step 1 of 2: adenylosuccinate synthase (EC 6.3.4.4). Genes: purA (AWB79_04592, A0A158C3H4)
  IMP + L-aspartate + GTP = N(6)-(1,2-dicarboxyethyl)-AMP + GDP + phosphate + 2 H(+) [RHEA:15753]
Step 2 of 2: adenylosuccinate lyase (EC 4.3.2.2). Genes: AWB79_07335 (A0A158DRQ6)
  N(6)-(1,2-dicarboxyethyl)-AMP = fumarate + AMP [RHEA:16853]
  (2S)-2-[5-amino-1-(5-phospho-beta-D-ribosyl)imidazole-4-carboxamido]succinate = 5-amino-1-(5-phospho-beta-D-ribosyl)imidazole-4-carboxamide + fumarate [RHEA:23920]
